Glutathione biosynthesis in Pusillimonas noertemannii

Class: Sulfur metabolism. Proteins placed by automatic annotation (unreviewed entries).

Sub-pathway: glutathione from L-cysteine and L-glutamate
Step 1 of 2: glutamate--cysteine ligase (EC 6.3.2.2). Genes: gshA (C7440_0487, A0A2U1CQD0)
  L-cysteine + L-glutamate + ATP = gamma-L-glutamyl-L-cysteine + ADP + phosphate + H(+) [RHEA:13285]
Step 2 of 2: glutathione synthase (EC 6.3.2.3). Genes: gshB (C7440_3660, A0A2U1CHN0)
  gamma-L-glutamyl-L-cysteine + glycine + ATP = glutathione + ADP + phosphate + H(+) [RHEA:13557]
